Polypeptide chain elongation in Marinobacter oulmenensis

Class: Protein biosynthesis. Proteins placed by automatic annotation (unreviewed entries).

Other members. Genes: efp (HNR38_002551, A0A840ULU2)
